Coenzyme A biosynthesis in Acidovorax soli

Class: Cofactor biosynthesis. Proteins placed by automatic annotation (unreviewed entries).

Sub-pathway: CoA from (R)-pantothenate
Step 1 of 5: pantothenate kinase (EC 2.7.1.33). Genes: coaX (SAMN05421875_10616, A0A1H3YS97), coaX (HNP48_003256, A0A7X0UAH7)
  (R)-pantothenate + ATP = (R)-4'-phosphopantothenate + ADP + H(+) [RHEA:16373]
Step 3 of 5: phosphopantothenoylcysteine decarboxylase (EC 4.1.1.36); phosphopantothenate--cysteine ligase (CTP) (EC 6.3.2.5). Genes: coaBC (SAMN05421875_10352, A0A1H3WVC4), coaBC (HNP48_003104, A0A7X0UAD1)
  N-[(R)-4-phosphopantothenoyl]-L-cysteine + H(+) = (R)-4'-phosphopantetheine + CO2 [RHEA:16793]
  (R)-4'-phosphopantothenate + L-cysteine + CTP = N-[(R)-4-phosphopantothenoyl]-L-cysteine + CMP + diphosphate + H(+) [RHEA:19397]
Step 4 of 5: pantetheine-phosphate adenylyltransferase (EC 2.7.7.3). Genes: coaD (SAMN05421875_102149, A0A1H3W9P7), coaD (HNP48_002817, A0A7X0UA36)
  (R)-4'-phosphopantetheine + ATP + H(+) = 3'-dephospho-CoA + diphosphate [RHEA:19801]
Step 5 of 5: dephospho-CoA kinase (EC 2.7.1.24). Genes: coaE (SAMN05421875_1467, A0A1H4F2M5), coaE (HNP48_003816, A0A7X0PFU8)
  3'-dephospho-CoA + ATP = ADP + CoA + H(+) [RHEA:18245]
